A KEGG organism pathway
Organism: Planococcus shenhongbingii (Prokaryotes > Bacteria > Bacilli > Planococcus)
The steps and any description are KEGG's general ones. This genome's genes are matched to them by orthology.
Only part of this genome's gene assignments is listed here.

[Genes]
  QWY16_00805: DNA-directed RNA polymerase subunit alpha [K03040; EC 2.7.7.6]
  rpoB (QWY16_00590): (GenBank) DNA-directed RNA polymerase subunit beta [K03043; EC 2.7.7.6]
  rpoC (QWY16_00595): (GenBank) DNA-directed RNA polymerase subunit beta' [K03046; EC 2.7.7.6]
  rpoE (QWY16_15545): DNA-directed RNA polymerase subunit delta [K03048]
  rpoZ (QWY16_12975): (GenBank) DNA-directed RNA polymerase subunit omega [K03060; EC 2.7.7.6]

Name of this pathway: RNA polymerase - Planococcus shenhongbingii
KEGG pathway pshe03020
Class: Genetic Information Processing > Transcription
